Amino acids and related molecules in Terracidiphilus gabretensis S55
Subsystem of EMBL GEMs Terracidiphilus gabretensis S55, a genome-scale metabolic model of Terracidiphilus gabretensis S55. It holds 9 reactions and 7 genes.
The model file names no subsystems; reactions are grouped by the subsystem or pathway that their identifiers have in BiGG, VMH, KEGG or MetaCyc, so a group may be only a fragment of its pathway.

reaction | equation | compartment | EC | gene rule | PMID
ARGN_1: Arginase | L-Arginine + H2O => Urea + L Ornithine | cytosol | 3.5.3.1 | WP_082661972.1 | -
OCBT_1: Ornithine carbamoyltransferase | Carbamoyl phosphate + L Ornithine <=> L-Citrulline + H+ + Phosphate | cytosol | 2.1.3.3 | WP_058186523.1 | -
IG3PS_1: Imidazole glycerol 3 phosphate synthase | L-Glutamine + 5-[(5-phospho-1-deoxyribulos-1-ylamino)methylideneamino]-1-(5-phosphoribosyl)imidazole-4-carboxamide => 5-Amino-1-(5-Phospho-D-ribosyl)imidazole-4-carboxamide + D-erythro-1-(Imidazol-4-yl)glycerol 3-phosphate + L-Glutamate + 2 H+ | cytosol | 2.4.2.-, 4.1.3.-, 4.3.2. | WP_058187451.1 | -
IGPDH_1: Imidazoleglycerol phosphate dehydratase | D-erythro-1-(Imidazol-4-yl)glycerol 3-phosphate + H+ => H2O + 3-(Imidazol-4-yl)-2-oxopropyl phosphate | cytosol | 4.2.1.19 | WP_058187453.1 | -
HSTPTr: Histidinol phosphate transaminase | L-Glutamate + 3-(Imidazol-4-yl)-2-oxopropyl phosphate => 2-Oxoglutarate + H+ + L-Histidinol phosphate | cytosol | 2.6.1.9 | WP_058187454.1 | -
IZPN_1: Imidazolonepropionase | H2O + 4-Imidazolone-5-propanoate => N-Formimidoyl-L-glutamate | cytosol | 3.5.2, 3.5.2.7 | WP_082661557.1 | -
FGLU_1: Formimidoylglutamase | H2O + N-Formimidoyl-L-glutamate => L-Glutamate + Formamide | cytosol | 3.5.3.8 | - | -
MMSDHir: Methylmalonate semialdehyde dehydrogenase  acylating | CoA + NAD+ + S Methylmalonate semialdehyde => CO2 + NADH + Propanoyl-CoA | cytosol | - | - | -
TRPAS1: Tryptophanase  L cysteine | L-Cysteine + H2O => H+ + Hydrogen sulfide + Ammonium + Pyruvate | cytosol | 4.4.1.1, 4.4.1.28, 4.4.1.8 | WP_058188467.1 | -

Genes: WP_082661972.1, WP_058187454.1, WP_058187451.1, WP_058187453.1, WP_082661557.1, WP_058186523.1, WP_058188467.1